L-serine biosynthesis in Candidatus Sulfobium mesophilum

Class: Amino-acid biosynthesis. Proteins placed by automatic annotation (unreviewed entries).

Sub-pathway: L-serine from 3-phospho-D-glycerate
Step 1 of 3: phosphoglycerate dehydrogenase (EC 1.1.1.95); 2-oxoglutarate reductase (EC 1.1.1.399). Genes: serA (NBG4_320010, A0A2U3QH83), serA (NBG4_360013, A0A2U3QHI9)
  (2R)-3-phosphoglycerate + NAD(+) = 3-phosphooxypyruvate + NADH + H(+) [RHEA:12641]
  (R)-2-hydroxyglutarate + NAD(+) = 2-oxoglutarate + NADH + H(+) [RHEA:49612]
